Pathway: Biotin metabolism - Rhynchophorus ferrugineus (red palm weevil)
KEGG pathway rfg00780
Organism: Rhynchophorus ferrugineus (red palm weevil) (Eukaryotes > Animals > Insects > Coleoptera)
The steps and any description are KEGG's general ones. This genome's genes are matched to them by orthology.
Class: Metabolism > Metabolism of cofactors and vitamins

[Reactions]
  Malonyl-[acp] methyl ester => 3-Ketoglutaryl-[acp] methyl ester. Malonyl-[acp] methyl ester + Malonyl-[acyl-carrier protein] <=> 3-Ketoglutaryl-[acp] methyl ester + CO2 + Acyl-carrier protein (R10115, EC 2.3.1.179). Catalysed by 3-oxoacyl-[acyl-carrier-protein] synthase II: 143190726.
  Glutaryl-[acp] methyl ester => 3-Ketopimeloyl-[acp] methyl ester. Glutaryl-[acp] methyl ester + Malonyl-[acyl-carrier protein] <=> 3-Ketopimeloyl-[acp] methyl ester + CO2 + Acyl-carrier protein (R10119, EC 2.3.1.179). Catalysed by 3-oxoacyl-[acyl-carrier-protein] synthase II: 143190726.
  Biotin => Biotinyl-5'-AMP. ATP + Biotin <=> Diphosphate + Biotinyl-5'-AMP (R01074, EC 6.3.4.10, 6.3.4.11, 6.3.4.15, 6.3.4.9). Catalysed by biotin---protein ligase: Hcs (143192803).
  Biotinyl-5'-AMP => Holo-[carboxylase]. Biotinyl-5'-AMP + Apo-[carboxylase] <=> AMP + Holo-[carboxylase] (R05145, EC 6.3.4.10, 6.3.4.11, 6.3.4.15, 6.3.4.9). Catalysed by biotin---protein ligase: Hcs.
